EMBL GEMs Mesorhizobium australicum B5P: Pentose phosphate pathway
Organism: Mesorhizobium australicum B5P
13 reactions and 11 genes.
The model file names no subsystems; reactions are grouped by the subsystem or pathway that their identifiers have in BiGG, VMH, KEGG or MetaCyc, so a group may be only a fragment of its pathway.

- Sedoheptulose 1,7-bisphosphate ⇌ Dihydroxyacetone phosphate + D-Erythrose 4-phosphate in the cytosol. Sedoheptulose 1,7-bisphosphate D-glyceraldehyde-3-phosphate-lyase (EC 4.1.2.13), encoded by WP_085467217.1.
- Glyceraldehyde 3-phosphate + Sedoheptulose 7-phosphate ⇌ D-Erythrose 4-phosphate + D-Fructose 6-phosphate in the cytosol. Transaldolase (EC 2.2.1.2), encoded by WP_085467295.1.
- D-Erythrose 4-phosphate + D-Xylulose 5-phosphate ⇌ D-Fructose 6-phosphate + Glyceraldehyde 3-phosphate in the cytosol. Transketolase (EC 2.2.1.1), encoded by WP_085467224.1.
- Alpha-D-Ribose 5-phosphate + D-Xylulose 5-phosphate ⇌ Glyceraldehyde 3-phosphate + Sedoheptulose 7-phosphate in the cytosol. Transketolase (EC 2.2.1.1), encoded by WP_085467224.1.
- D-Glucose 6-phosphate + Nicotinamide adenine dinucleotide phosphate ⇌ 6-phospho-D-glucono-1,5-lactone + H+ + Nicotinamide adenine dinucleotide phosphate - reduced in the cytosol. Glucose 6-phosphate dehydrogenase (EC 1.1.1.49), encoded by WP_085464163.1.
- 6-phospho-D-glucono-1,5-lactone + H2O → 6-Phospho-D-gluconate + H+ in the cytosol. 6-phosphogluconolactonase (EC 3.1.1.31), encoded by WP_085464162.1.
- 6-Phospho-D-gluconate → 2-Dehydro-3-deoxy-D-gluconate 6-phosphate + H2O in the cytosol. 6-phosphogluconate dehydratase (EC 4.2.1.12), encoded by WP_085464161.1.
- 2-Dehydro-3-deoxy-D-gluconate 6-phosphate → Glyceraldehyde 3-phosphate + Pyruvate in the cytosol. 2-dehydro-3-deoxy-phosphogluconate aldolase (EC 4.1.2.55), encoded by WP_085466328.1.
- 6-Phospho-D-gluconate + Nicotinamide adenine dinucleotide phosphate → CO2 + Nicotinamide adenine dinucleotide phosphate - reduced + D-Ribulose 5-phosphate in the cytosol. Phosphogluconate dehydrogenase (EC 1.1.1.44), encoded by WP_085463484.1.
- D-Ribulose 5-phosphate ⇌ D-Xylulose 5-phosphate in the cytosol. Ribulose 5-phosphate 3-epimerase (EC 5.1.3.1), encoded by WP_085463384.1.
- D-Glucose 6-phosphate ⇌ Beta D glucose 6 phosphate in the cytosol. Glucose 6 phosphate isomerase (EC 5.3.1.9), encoded by WP_085464065.1.
- Nicotinamide adenine dinucleotide phosphate + Beta D glucose 6 phosphate → 6-phospho-D-glucono-1,5-lactone + H+ + Nicotinamide adenine dinucleotide phosphate - reduced in the cytosol. Beta-D-Glucose-6-phosphate NADP+ 1-oxoreductase (EC 1.1.1.49), encoded by WP_085464163.1.
- H2O + Sedoheptulose 1,7-bisphosphate → Phosphate + Sedoheptulose 7-phosphate in the cytosol. Sedoheptulose-bisphosphatase (EC 3.1.3.37), encoded by WP_085465026.1.